Gut microbiome atlas model msp_1478: Ascorbate and aldarate metabolism
Organism: unclassified Lachnospiraceae (metagenomic species pangenome msp_1478)
3 reactions.
The model file names no subsystems; reactions are grouped by the subsystem or pathway that their identifiers have in BiGG, VMH, KEGG or MetaCyc, so a group may be only a fragment of its pathway.

- 2 H2O + NAD + Glucurone -> NADH + 3 H+ + D-Glucarate in the cytosol. D-Glucuronolactone:NAD+ oxidoreductase (EC 1.2.1.3), no gene assigned.
- L-Ascorbate + H+ + Protein N-pros-phosphohistidine -> Protein histidine + L-Ascorbate 6-phosphate in the cytosol. rxn07486 (EC 2.7.1.69), no gene assigned.
- H2O + L-Galactose 1-phosphate -> Phosphate + H+ + L-Galactose in the cytosol. rxn07489 (EC 3.1.3.-), no gene assigned.